Pathway: Glycine, serine and threonine metabolism - Borrelia anserina
KEGG pathway bane00260
Organism: Borrelia anserina (Prokaryotes > Bacteria > Spirochaetota > Borrelia)
Projected from a reference pathway through KEGG orthologs, so not all of it need apply to this organism.
Class: Metabolism > Amino acid metabolism

Serine is derived from 3-phospho-D-glycerate, an intermediate of glycolysis, and glycine is derived from serine. Threonine is an essential amino acid, which animals cannot synthesize. In bacteria and plants, threonine is derived from aspartate.

Reactions:
* Glycine <=> L-Serine. 5,10-Methylenetetrahydrofolate + Glycine + H2O <=> Tetrahydrofolate + L-Serine (R00945, EC 2.1.2.1). Catalysed by glycine hydroxymethyltransferase: glyA (N187_02945).
* 2-Phospho-D-glycerate <=> 3-Phospho-D-glycerate (R01518, EC 5.4.2.11). Catalysed by 2,3-bisphosphoglycerate-dependent phosphoglycerate mutase: gpmA (N187_03245).
